Bradi4g35780 targets
Brachypodium distachyon, PlantRegMap

Method: promoter scan with the factor's binding motif, no further support

Genes with the motif in their promoter (536):
Bradi1g00600, Bradi1g00666, Bradi1g00950, Bradi1g01334, Bradi1g01336, Bradi1g01342, Bradi1g01507, Bradi1g02253, Bradi1g02590, Bradi1g03050, Bradi1g03605, Bradi1g03610, Bradi1g04245, Bradi1g04359, Bradi1g04620, Bradi1g05270, Bradi1g05735, Bradi1g06530, Bradi1g06840, Bradi1g07133, Bradi1g07145, Bradi1g07237, Bradi1g07562, Bradi1g08451, Bradi1g08490,
Bradi1g09950, Bradi1g10390, Bradi1g11180, Bradi1g12000, Bradi1g12090, Bradi1g12226, Bradi1g12270, Bradi1g12390, Bradi1g12570, Bradi1g13660, Bradi1g13973, Bradi1g15676, Bradi1g17210, Bradi1g17220, Bradi1g17230, Bradi1g18130, Bradi1g18340, Bradi1g18531, Bradi1g19020, Bradi1g19030, Bradi1g19777, Bradi1g19930, Bradi1g20596, Bradi1g21014, Bradi1g21221,
Bradi1g21480, Bradi1g21570, Bradi1g21610, Bradi1g21990, Bradi1g22740, Bradi1g23653, Bradi1g25350, Bradi1g26403, Bradi1g26485, Bradi1g26840, Bradi1g27595, Bradi1g28057, Bradi1g28150, Bradi1g28430, Bradi1g28760, Bradi1g30247, Bradi1g30337, Bradi1g31106, Bradi1g31109, Bradi1g31615, Bradi1g31850, Bradi1g32939, Bradi1g33010, Bradi1g33260, Bradi1g34390,
Bradi1g34793, Bradi1g34807, Bradi1g34920, Bradi1g34930, Bradi1g35080, Bradi1g35210, Bradi1g35570, Bradi1g35573, Bradi1g36277, Bradi1g36290, Bradi1g36350, Bradi1g36430, Bradi1g37220, Bradi1g38317, Bradi1g39270, Bradi1g39332, Bradi1g41975, Bradi1g42031, Bradi1g42805, Bradi1g43220, Bradi1g43780, Bradi1g44230, Bradi1g44425, Bradi1g44930, Bradi1g45270,
Bradi1g45640, Bradi1g45644, Bradi1g45930, Bradi1g46530, Bradi1g46596, Bradi1g46686, Bradi1g47580, Bradi1g47582, Bradi1g50280, Bradi1g50380, Bradi1g51158, Bradi1g51780, Bradi1g52440, Bradi1g52625, Bradi1g52660, Bradi1g54116, Bradi1g55100, Bradi1g55110, Bradi1g55120, Bradi1g55446, Bradi1g55560, Bradi1g55610, Bradi1g55760, Bradi1g56200, Bradi1g56215,
Bradi1g56531, Bradi1g56533, Bradi1g56546, Bradi1g56937, Bradi1g57890, Bradi1g58580, Bradi1g58592, Bradi1g59951, Bradi1g61250, Bradi1g64830, Bradi1g65910, Bradi1g66380, Bradi1g67145, Bradi1g67545, Bradi1g68440, Bradi1g68870, Bradi1g69090, Bradi1g69140, Bradi1g69880, Bradi1g70710, Bradi1g71300, Bradi1g71380, Bradi1g73900, Bradi1g73910, Bradi1g75290,
Bradi1g75384, Bradi1g75530, Bradi1g76000, Bradi1g76314, Bradi1g76356, Bradi1g77304, Bradi1g77620, Bradi1g77637, Bradi1g78220, Bradi1g78330, Bradi1g78826, Bradi2g00310, Bradi2g00477, Bradi2g00485, Bradi2g00550, Bradi2g01146, Bradi2g01409, Bradi2g02081, Bradi2g02673, Bradi2g02780, Bradi2g03251, Bradi2g03265, Bradi2g04820, Bradi2g04910, Bradi2g05075,
Bradi2g05763, Bradi2g06135, Bradi2g08010, Bradi2g08060, Bradi2g09000, Bradi2g09220, Bradi2g09225, Bradi2g09270, Bradi2g09380, Bradi2g09391, Bradi2g10230, Bradi2g10294, Bradi2g11652, Bradi2g12105, Bradi2g12910, Bradi2g12960, Bradi2g13120, Bradi2g13610, Bradi2g14132, Bradi2g14138, Bradi2g15550, Bradi2g15660, Bradi2g17187, Bradi2g17200, Bradi2g17435,
Bradi2g18520, Bradi2g18868, Bradi2g19332, Bradi2g19610, Bradi2g19690, Bradi2g20550, Bradi2g20680, Bradi2g20890, Bradi2g21477, Bradi2g21500, Bradi2g22097, Bradi2g23250, Bradi2g23450, Bradi2g24010, Bradi2g25545, Bradi2g26040, Bradi2g27693, Bradi2g31210, Bradi2g31720, Bradi2g32410, Bradi2g32906, Bradi2g33266, Bradi2g33590, Bradi2g34250, Bradi2g34367,
Bradi2g34470, Bradi2g34547, Bradi2g35015, Bradi2g35760, Bradi2g38070, Bradi2g38166, Bradi2g38330, Bradi2g38440, Bradi2g39230, Bradi2g40460, Bradi2g41288, Bradi2g42210, Bradi2g42490, Bradi2g42523, Bradi2g42641, Bradi2g42680, Bradi2g42932, Bradi2g43470, Bradi2g44100, Bradi2g44430, Bradi2g45270, Bradi2g45961, Bradi2g45970, Bradi2g46380, Bradi2g47337,
Bradi2g48160, Bradi2g48424, Bradi2g48650, Bradi2g49546, Bradi2g52350, Bradi2g52700, Bradi2g53920, Bradi2g53990, Bradi2g54585, Bradi2g55510, Bradi2g56130, Bradi2g56932, Bradi2g57850, Bradi2g58060, Bradi2g58065, Bradi2g59086, Bradi2g59720, Bradi2g60070, Bradi2g60400, Bradi2g61340, Bradi3g00210, Bradi3g00480, Bradi3g00624, Bradi3g01590, Bradi3g01990,
Bradi3g02300, Bradi3g02680, Bradi3g02806, Bradi3g03532, Bradi3g03850, Bradi3g04256, Bradi3g04758, Bradi3g05210, Bradi3g05220, Bradi3g05283, Bradi3g07432, Bradi3g07740, Bradi3g09034, Bradi3g09412, Bradi3g09740, Bradi3g09830, Bradi3g09870, Bradi3g09880, Bradi3g10020, Bradi3g10288, Bradi3g10320, Bradi3g10510, Bradi3g10770, Bradi3g10820, Bradi3g10932,
Bradi3g11240, Bradi3g12902, Bradi3g14360, Bradi3g15260, Bradi3g15837, Bradi3g15890, Bradi3g16180, Bradi3g16515, Bradi3g16730, Bradi3g17070, Bradi3g17346, Bradi3g17680, Bradi3g19220, Bradi3g19507, Bradi3g19796, Bradi3g19798, Bradi3g20580, Bradi3g20730, Bradi3g20940, Bradi3g21541, Bradi3g21575, Bradi3g22240, Bradi3g22430, Bradi3g23072, Bradi3g23363,
Bradi3g23841, Bradi3g27440, Bradi3g28465, Bradi3g28679, Bradi3g28875, Bradi3g29960, Bradi3g30060, Bradi3g30110, Bradi3g30810, Bradi3g31216, Bradi3g32256, Bradi3g32263, Bradi3g32770, Bradi3g32960, Bradi3g33745, Bradi3g34003, Bradi3g35000, Bradi3g35370, Bradi3g35377, Bradi3g36467, Bradi3g37350, Bradi3g38897, Bradi3g39622, Bradi3g39840, Bradi3g42197,
Bradi3g42340, Bradi3g42400, Bradi3g43640, Bradi3g44210, Bradi3g45281, Bradi3g45424, Bradi3g45910, Bradi3g45920, Bradi3g46220, Bradi3g46620, Bradi3g48390, Bradi3g48886, Bradi3g49130, Bradi3g51010, Bradi3g51630, Bradi3g52270, Bradi3g52330, Bradi3g53440, Bradi3g54000, Bradi3g55090, Bradi3g56083, Bradi3g56132, Bradi3g56540, Bradi3g56690, Bradi3g56830,
Bradi3g57013, Bradi3g57380, Bradi3g57450, Bradi3g57491, Bradi3g58295, Bradi3g60000, Bradi3g60100, Bradi3g60946, Bradi4g00420, Bradi4g00780, Bradi4g01717, Bradi4g02176, Bradi4g02196, Bradi4g02220, Bradi4g02511, Bradi4g03089, Bradi4g04460, Bradi4g04504, Bradi4g05157, Bradi4g06800, Bradi4g06936, Bradi4g07847, Bradi4g08441, Bradi4g09141, Bradi4g09257,
Bradi4g09330, Bradi4g09840, Bradi4g09892, Bradi4g10035, Bradi4g10068, Bradi4g10077, Bradi4g10137, Bradi4g10197, Bradi4g10590, Bradi4g10666, Bradi4g10920, Bradi4g11758, Bradi4g14232, Bradi4g14279, Bradi4g14580, Bradi4g15060, Bradi4g19117, Bradi4g19480, Bradi4g20500, Bradi4g20563, Bradi4g20564, Bradi4g20960, Bradi4g20992, Bradi4g21092, Bradi4g21386,
Bradi4g22080, Bradi4g22270, Bradi4g22630, Bradi4g22632, Bradi4g23800, Bradi4g23920, Bradi4g23995, Bradi4g24147, Bradi4g24830, Bradi4g24840, Bradi4g25482, Bradi4g26505, Bradi4g27152, Bradi4g27454, Bradi4g27460, Bradi4g27731, Bradi4g27886, Bradi4g28718, Bradi4g29150, Bradi4g29315, Bradi4g30450, Bradi4g30630, Bradi4g30740, Bradi4g31220, Bradi4g31283,
Bradi4g31830, Bradi4g32250, Bradi4g32941, Bradi4g32945, Bradi4g33650, Bradi4g34255, Bradi4g34933, Bradi4g35170, Bradi4g35873, Bradi4g36761, Bradi4g37140, Bradi4g37550, Bradi4g38430, Bradi4g38960, Bradi4g39470, Bradi4g39480, Bradi4g40020, Bradi4g40090, Bradi4g40130, Bradi4g41216, Bradi4g41340, Bradi4g41980, Bradi4g42727, Bradi4g43538, Bradi4g44130,
Bradi4g44400, Bradi4g44870, Bradi4g44997, Bradi4g45631, Bradi5g00746, Bradi5g01110, Bradi5g01173, Bradi5g01180, Bradi5g01299, Bradi5g02037, Bradi5g02421, Bradi5g02453, Bradi5g02480, Bradi5g02906, Bradi5g02957, Bradi5g03002, Bradi5g03065, Bradi5g03380, Bradi5g03937, Bradi5g04760, Bradi5g06390, Bradi5g07190, Bradi5g07280, Bradi5g08330, Bradi5g11197,
Bradi5g11280, Bradi5g11620, Bradi5g12127, Bradi5g12296, Bradi5g13165, Bradi5g13190, Bradi5g13975, Bradi5g14130, Bradi5g14550, Bradi5g15126, Bradi5g15190, Bradi5g15200, Bradi5g17480, Bradi5g17930, Bradi5g18000, Bradi5g18040, Bradi5g18044, Bradi5g19160, Bradi5g19620, Bradi5g19760, Bradi5g20448, Bradi5g20880, Bradi5g20990, Bradi5g21715, Bradi5g21810,
Bradi5g22240, Bradi5g22810, Bradi5g22866, Bradi5g22879, Bradi5g23388, Bradi5g23525, Bradi5g25970, Bradi5g26363, Bradi5g26580, Bradi5g27120, Bradi5g27505
